23S rRNA modification in Ignavibacteriales bacterium

Genome GCA_015709675.1 (Other_Bacteria); 5 of 12 orthologous groups present.

- RlmK, 23S rRNA G2069 N7-methylase RlmK or C1962 C5-methylase RlmI (COG1092; EC 2.1.1.264): HRU80_07545 (QOJ28742.1, 389 aa)
  guanosine(2069) in 23S rRNA + S-adenosyl-L-methionine = N(2)-methylguanosine(2069) in 23S rRNA + S-adenosyl-L-homocysteine + H(+)
- RlmL, 23S rRNA G2445 N2-methylase RlmL (COG0116; EC 2.1.1.173): HRU80_16185 (QOJ30327.1, 394 aa)
  guanosine(2445) in 23S rRNA + S-adenosyl-L-methionine = N(2)-methylguanosine(2445) in 23S rRNA + S-adenosyl-L-homocysteine + H(+)
- RlmN, 23S rRNA A2503 and tRNA A37 adenine C2-methylase RlmN (COG0820; EC 2.1.1.192): HRU80_06895 (QOJ30481.1, 344 aa)
  (1) adenosine(2503) in 23S rRNA + 2 reduced [2Fe-2S]-[ferredoxin] + 2 S-adenosyl-L-methionine = 2-methyladenosine(2503) in 23S rRNA + 5'-deoxyadenosine + L-methionine + 2 oxidized [2Fe-2S]-[ferredoxin] + S-adenosyl-L-homocysteine. (2) adenosine(37) in tRNA + 2 reduced [2Fe-2S]-[ferredoxin] + 2 S-adenosyl-L-methionine = 2-methyladenosine(37) in tRNA + 5'-deoxyadenosine + L-methionine + 2 oxidized [2Fe-2S]-[ferredoxin] + S-adenosyl-L-homocysteine
- RlhA, 23S rRNA C2501 and tRNA U34 5'-hydroxylation protein RlhA/YrrN/YrrO (COG0826): HRU80_03120 (QOJ30438.1, 407 aa)
- RluA, 23S rRNA- or tRNA-specific pseudouridine synthase RluA (COG0564; EC 5.4.99.28;EC 5.4.99.29): HRU80_05960 (QOJ28440.1, 336 aa)
  uridine(32) in tRNA = pseudouridine(32) in tRNA; uridine(746) in 23S rRNA = pseudouridine(746) in 23S rRNA
Not found in this genome: RlmE (COG0293), RlmF (COG3129), RlmH (COG1576), RlmJ (COG2961), RlmM (COG2933), MrnC (COG1939), YhaM (COG3481)
